Organism: Sorghum bicolor
Source: MapMan bin assignment (PLAZA 5.0)

Genes assigned to this bin (3):
- Sobic.002G010200
- LOC8084850 (GTPase activating protein 1)
- LOC8054510 (GTPase activating protein 1)

MapMan bin: Phytohormone action > abscisic acid > perception and signalling > receptor activities > recruitment factor (CAR)
Identifier: 11.1.2.1.2
Parent bin: Phytohormone action > abscisic acid > perception and signalling > receptor activities
